Organism: Mycobacterium fragae. Proteins placed by automatic annotation (unreviewed entries).

Sub-pathway: 5-phospho-alpha-D-ribose 1-diphosphate from D-ribose 5-phosphate (route I)
Step 1 of 1: ribose-phosphate diphosphokinase (EC 2.7.6.1). Genes: prs (AWC06_09565, A0A1X1V3F4)
  D-ribose 5-phosphate + ATP = 5-phospho-alpha-D-ribose 1-diphosphate + AMP + H(+) [RHEA:15609]

Pathway: 5-phospho-alpha-D-ribose 1-diphosphate biosynthesis (metabolic intermediate biosynthesis) in Mycobacterium fragae.
